D-tagatose 6-phosphate degradation in Isobaculum melis

Class: Carbohydrate metabolism. Proteins placed by automatic annotation (unreviewed entries).

Sub-pathway: D-glyceraldehyde 3-phosphate and glycerone phosphate from D-tagatose 6-phosphate
Step 1 of 2: tagatose-6-phosphate kinase (EC 2.7.1.144). Genes: SAMN04488559_11345 (A0A1H9THY6), SAMN04488559_1173 (A0A1H9TVS0)
  D-tagatofuranose 6-phosphate + ATP = D-tagatofuranose 1,6-bisphosphate + ADP + H(+) [RHEA:12420]
Step 2 of 2: tagatose-bisphosphate aldolase (EC 4.1.2.40). Genes: lacD (SAMN04488559_11346, A0A1H9TGN5)
  D-tagatofuranose 1,6-bisphosphate = D-glyceraldehyde 3-phosphate + dihydroxyacetone phosphate [RHEA:22948]
